L-alanine degradation via dehydrogenase pathway in Macrococcus epidermidis

Class: Amino-acid degradation. Proteins placed by automatic annotation (unreviewed entries).

Sub-pathway: NH(3) and pyruvate from L-alanine
Step 1 of 1: alanine dehydrogenase (EC 1.4.1.1). Genes: ald (BHU61_06330, A0A327ZYC4)
  L-alanine + NAD(+) + H2O = pyruvate + NH4(+) + NADH + H(+) [RHEA:18405]
